RNA biosynthesis > transcriptional regulation > transcription factor (ULT)
Aegilops tauschii, MapMan bin assignment (PLAZA 5.0)

Identifier: 15.5.42
Parent bin: RNA biosynthesis > transcriptional regulation

Genes assigned to this bin (1):
- AET3Gv20734300
